Organism: Rattus norvegicus (translated from human by orthology)
Evidence: text mining, prediction, high-throughput screens or automatic expansion of pathway diagrams; not curated as such by hand

Text-mined or predicted regulation:
Transcription factors without a cited paper, each regulates transcription of [this gene product]: A0A8I5ZMQ8, E2f4, Ets1, Hnf4a, Tp53 [PAZAR, DoRothEA confidence D]; Egr1 [JASPAR, PAZAR, DoRothEA confidence C]

Target: D3ZNK1
Identifier: D3ZNK1